Organism: Polaribacter pectinis. Proteins placed by automatic annotation (unreviewed entries).

Sub-pathway: L-threonine from L-aspartate
Step 1 of 5: aspartate kinase (EC 2.7.2.4). Genes: H9W90_11275 (A0A7G9L825)
  L-aspartate + ATP = 4-phospho-L-aspartate + ADP [RHEA:23776]
Step 1 of 5: aspartate kinase (EC 2.7.2.4); homoserine dehydrogenase (EC 1.1.1.3). Genes: thrA (H9W90_09710, A0A7G9L774), thrA (H9W90_13905, A0A7G9L9G9)
  L-aspartate + ATP = 4-phospho-L-aspartate + ADP [RHEA:23776]
  L-homoserine + NAD(+) = L-aspartate 4-semialdehyde + NADH + H(+) [RHEA:15757]
  L-homoserine + NADP(+) = L-aspartate 4-semialdehyde + NADPH + H(+) [RHEA:15761]
Step 2 of 5: aspartate-semialdehyde dehydrogenase (EC 1.2.1.11). Genes: asd (H9W90_13140, A0A7G9L928)
  L-aspartate 4-semialdehyde + phosphate + NADP(+) = 4-phospho-L-aspartate + NADPH + H(+) [RHEA:24284]
Step 4 of 5: homoserine kinase (EC 2.7.1.39). Genes: thrB (H9W90_13900, A0A7G9L9G8)
  L-homoserine + ATP = O-phospho-L-homoserine + ADP + H(+) [RHEA:13985]
Step 5 of 5: threonine synthase (EC 4.2.3.1). Genes: thrC (H9W90_13895, A0A7G9L9G7)
  O-phospho-L-homoserine + H2O = L-threonine + phosphate [RHEA:10840]

Pathway: L-threonine biosynthesis (amino-acid biosynthesis) in Polaribacter pectinis.
